Regulon: 676761356 targets
Species: Sisymbrium irio
Database: PlantRegMap
Method: promoter motif matches that lie in conserved elements or pass the FunTFBS conservation filter

Targets with a functional binding site (FunTFBS) (160):
676721936, 676752510, 676755210, 676722186, 676780044, 676790188, 676715366, 676718124, 676754868, 676790908, 676720382, 676754686, 676755098, 676737772, 676754604, 676770560, 676751902, 676764994, 676739198, 676749536, 676764996, 676780358, 676760658, 676778864, 676722908,
676754614, 676734782, 676729202, 676750804, 676776060, 676785652, 676732754, 676780788, 676744394, 676725882, 676768434, 676751914, 676734944, 676743022, 676755604, 676742992, 676725884, 676766076, 676779216, 676789764, 676758520, 676726392, 676737448, 676777394, 676788580,
676718254, 676737934, 676764578, 676724482, 676748810, 676720756, 676752188, 676725860, 676755802, 676720854, 676761510, 676785926, 676780978, 676739664, 676739556, 676789350, 676744142, 676788526, 676772274, 676720870, 676721502, 676789564, 676725974, 676717508, 676789188,
676726926, 676708332, 676713142, 676760656, 676721986, 676751078, 676754478, 676730388, 676789870, 676748544, 676720812, 676739844, 676733448, 676727294, 676781474, 676759714, 676713892, 676768912, 676782374, 676785702, 676763510, 676767270, 676726678, 676725818, 676734046,
676727080, 676794100, 676766178, 676746654, 676723426, 676722152, 676790030, 676752922, 676744392, 676743886, 676789320, 676760366, 676764926, 676766234, 676761344, 676784412, 676758480, 676775288, 676737402, 676728538, 676721038, 676731054, 676712638, 676746544, 676767864,
676757338, 676752074, 676727620, 676768874, 676751076, 676777744, 676724690, 676744488, 676717748, 676732756, 676789766, 676766622, 676742976, 676732624, 676771894, 676751062, 676771308, 676777926, 676758172, 676771492, 676749462, 676744932, 676723400, 676727150, 676781304,
676754866, 676713914, 676748312, 676743632, 676788584, 676724534, 676745972, 676731052, 676744930, 676743980

Targets with a motif in a conserved element (1402):
676707778 676707854 676708114 676708296 676708444 676708506 676708530 676708642 676708700 676708806 676709032 676709066 676709306 676709314 676709378 676709528 676709584 676709630 676709716 676709774 676709776 676709780 676709792 676709802 676709804
676709864 676709886 676709890 676709912 676709914 676709918 676709962 676709964 676709978 676709998 676710000 676710010 676710014 676710108 676710110 676710112 676710690 676710706 676710840 676710864 676710934 676710940 676711048 676711176 676711192
676711208 676711322 676711914 676712278 676712324 676712386 676712554 676712598 676712606 676712618 676712620 676712662 676712718 676712732 676712744 676712752 676712768 676712894 676712918 676713058 676713172 676713206 676713238 676713268 676713276
676713398 676713530 676713648 676713742 676713762 676713824 676713826 676714174 676714208 676714214 676714222 676714342 676714344 676714350 676714370 676714386 676714502 676714670 676714684 676714688 676714710 676714814 676714836 676714842 676714852
676714862 676714872 676714922 676714992 676715010 676715106 676715148 676715210 676715270 676715536 676715626 676715750 676716000 676716018 676716062 676716084 676716232 676716270 676716362 676716492 676716508 676716514 676716540 676716628 676716652
676716656 676716690 676716704 676716724 676716904 676716926 676716946 676716948 676716974 676717002 676717058 676717246 676717304 676717350 676717404 676717864 676717932 676717950 676717968 676717974 676718006 676718014 676718026 676718036 676718070
676718094 676718140 676718162 676718176 676718206 676718224 676718248 676718278 676718310 676718400 676718598 676718858 676719090 676719102 676719372 676719376 676719410 676719434 676719480 676719608 676719940 676720004 676720240 676720242 676720558
676720562 676720578 676720604 676720640 676720662 676720666 676720672 676720698 676720726 676720740 676720748 676720750 676720824 676720878 676720914 676721086 676721110 676721152 676721186 676721200 676721204 676721228 676721270 676721280 676721282
676721324 676721332 676721344 676721362 676721366 676721396 676721412 676721426 676721534 676721594 676721694 676722162 676722204 676722924 676722926 676722978 676722980 676723066 676723154 676723202 676723234 676723250 676723290 676723300 676723338
676723352 676723384 676723558 676723574 676723628 676723634 676723650 676723706 676724086 676724088 676724150 676724230 676724242 676724490 676724516 676724526 676724546 676724550 676724592 676724622 676724624 676724676 676724682 676724692 676724698
676724706 676724982 676725000 676725176 676725330 676725350 676725372 676725376 676725392 676725428 676725430 676725500 676725510 676725534 676725634 676725694 676725822 676725838 676725842 676725844 676725846 676725850 676725892 676725984 676726028
676726044 676726054 676726066 676726070 676726112 676726114 676726124 676726126 676726156 676726178 676726206 676726216 676726314 676726384 676726490 676726554 676726684 676726740 676726812 676726830 676726842 676726866 676726938 676726940 676726942
676726950 676726990 676726998 676727010 676727126 676727144 676727166 676727174 676727214 676727220 676727270 676727284 676727310 676727350 676727368 676727370 676727420 676727430 676727504 676727518 676727530 676727532 676727590 676727626 676727628
676727924 676727934 676727958 676727964 676727966 676728026 676728292 676728296 676728434 676728460 676728476 676728496 676728536 676728570 676728590 676728632 676728732 676728738 676728822 676728960 676729060 676729098 676729204 676729242 676729418
676729422 676729442 676729446 676729466 676729550 676729562 676729610 676729614 676729654 676729718 676729746 676729826 676729842 676729962 676729986 676729994 676730062 676730166 676730200 676730420 676730444 676730470 676730474 676730584 676730742
676730748 676730766 676730924 676730978 676730982 676731028 676731048 676731068 676731092 676731098 676731130 676731134 676731146 676731154 676731172 676731174 676731180 676731222 676731224 676731234 676731252 676731254 676731256 676731284 676731298
676731308 676731316 676731344 676731414 676731424 676731428 676731430 676731450 676731468 676731724 676731746 676731800 676731864 676731868 676731884 676731996 676732102 676732104 676732350 676732404 676732480 676732482 676732494 676732520 676732542
676732586 676732592 676732600 676732606 676732728 676732738 676732798 676732810 676732832 676732860 676732978 676732984 676733116 676733184 676733348 676733514 676733590 676733604 676733636 676733656 676733676 676733732 676734076 676734328 676734362
676734508 676734518 676734582 676734586 676734588 676734608 676734646 676734720 676734732 676734888 676734902 676734904 676734908 676734936 676734950 676734970 676734986 676734988 676735032 676735046 676735082 676735192 676735196 676735370 676735422
676735424 676735488 676735526 676735530 676735540 676735588 676735614 676735628 676735680 676735690 676735710 676735742 676735748 676735752 676735772 676735774 676735832 676735908 676735930 676736104 676736126 676736230 676736364 676736370 676736570
676736606 676736758 676736892 676736916 676737138 676737144 676737212 676737228 676737330 676737346 676737374 676737394 676737404 676737420 676737478 676737544 676737668 676737670 676737674 676737748 676737750 676737764 676737766 676737792 676737794
676737848 676737864 676737878 676737914 676737938 676737976 676738002 676738008 676738010 676738032 676738040 676738044 676738046 676738050 676738150 676738188 676738190 676738214 676738216 676738296 676738682 676738754 676738812 676738864 676739170
676739172 676739356 676739362 676739372 676739404 676739410 676739438 676739448 676739466 676739468 676739470 676739476 676739572 676739660 676739676 676739700 676739722 676739728 676739744 676739746 676739766 676739916 676740010 676740062 676740186
676740260 676740348 676740460 676740464 676740508 676740522 676740558 676740568 676740576 676740638 676740676 676741006 676741078 676741116 676741274 676741338 676741352 676741442 676741458 676741642 676741652 676741656 676741686 676741698 676741716
676741916 676742006 676742120 676742126 676742164 676742176 676742190 676742238 676742310 676742316 676742320 676742342 676742386 676742390 676742762 676742772 676742848 676742882 676742938 676742960 676742988 676742996 676743000 676743036 676743046
676743048 676743082 676743098 676743104 676743106 676743124 676743138 676743140 676743144 676743184 676743236 676743256 676743258 676743274 676743302 676743314 676743316 676743318 676743400 676743462 676743496 676743510 676743512 676743566 676743668
676743836 676743894 676743900 676743916 676743924 676743926 676743938 676744024 676744044 676744052 676744092 676744098 676744192 676744204 676744206 676744216 676744218 676744258 676744312 676744376 676744396 676744632 676744834 676744836 676744846
676744940 676745028 676745190 676745418 676745444 676745666 676745674 676745716 676745720 676745736 676745750 676745754 676745768 676745770 676745850 676745852 676745914 676745918 676745948 676745956 676746082 676746102 676746162 676746256 676746258
676746546 676746556 676746594 676746730 676746766 676746770 676747014 676747018 676747054 676747068 676747088 676747104 676747204 676747432 676747442 676747460 676747528 676747652 676747708 676747742 676747744 676747982 676748048 676748100 676748194
676748198 676748230 676748232 676748238 676748278 676748300 676748378 676748380 676748440 676748460 676748480 676748534 676748818 676748824 676748900 676748944 676748974 676749090 676749116 676749126 676749148 676749178 676749204 676749240 676749242
676749254 676749316 676749328 676749340 676749406 676749410 676749438 676749440 676749490 676749524 676750040 676750044 676750070 676750318 676750608 676750618 676750664 676750704 676750710 676750722 676750844 676751100 676751102 676751116 676751320
676751352 676751386 676751494 676751548 676751554 676751560 676751634 676751654 676751766 676751888 676751904 676751974 676751986 676751994 676752026 676752064 676752150 676752170 676752312 676752316 676752330 676752360 676752372 676752380 676752386
676752424 676752446 676752456 676752466 676752472 676752486 676752538 676752570 676752572 676752646 676752648 676752650 676752666 676752670 676752714 676752838 676752862 676752876 676752894 676752906 676752918 676752928 676752944 676752950 676753082
676753294 676753332 676753354 676753358 676753404 676753416 676753436 676753440 676753442 676753444 676753448 676753450 676753504 676753532 676753534 676753548 676753560 676753602 676753630 676753668 676754040 676754078 676754250 676754324 676754350
676754354 676754360 676754362 676754438 676754440 676754536 676754538 676754540 676754746 676754760 676754886 676754926 676754942 676754952 676754974 676755166 676755192 676755194 676755196 676755212 676755240 676755264 676755266 676755290 676755328
676755334 676755358 676755360 676755380 676755406 676755428 676755450 676755534 676755608 676755698 676755782 676755784 676755982 676756060 676756218 676756300 676756388 676756440 676756524 676756692 676756694 676756866 676756882 676756898 676756908
676757042 676757098 676757122 676757126 676757128 676757334 676757354 676757412 676757506 676757520 676757634 676757672 676757732 676757748 676757756 676757950 676757962 676758002 676758190 676758234 676758324 676758330 676758332 676758340 676758368
676758380 676758384 676758394 676758496 676758498 676758504 676758514 676758556 676758660 676758864 676758868 676758886 676758912 676758938 676759068 676759142 676759164 676759208 676759222 676759308 676759324 676759330 676759436 676759448 676759512
676759650 676759692 676759724 676759732 676759734 676759746 676759810 676759908 676759914 676759962 676760026 676760030 676760264 676760268 676760358 676760360 676760372 676760568 676760616 676760652 676760664 676760678 676760696 676760792 676760820
676760828 676760886 676761000 676761270 676761330 676761430 676761504 676761532 676761822 676761894 676762022 676762076 676762312 676762318 676762330 676762338 676762460 676762476 676762530 676762540 676762614 676762652 676762654 676763042 676763046
676763048 676763050 676763074 676763080 676763082 676763088 676763106 676763434 676763448 676763516 676763550 676763560 676763676 676763686 676763704 676764192 676764194 676764258 676764260 676764428 676764434 676764468 676764914 676764922 676764934
676764944 676764948 676764952 676764960 676764962 676764984 676764990 676765008 676765076 676765088 676765098 676765100 676765190 676765220 676765222 676765358 676765360 676765382 676765392 676765472 676765480 676765482 676765568 676765606 676765700
676765710 676765756 676765792 676766052 676766108 676766160 676766190 676766200 676766464 676766542 676766620 676766894 676766908 676767176 676767216 676767832 676767880 676768016 676768092 676768380 676768688 676768772 676768938 676768984 676769234
676769344 676769366 676769434 676769516 676770072 676770548 676770566 676770594 676770650 676771126 676771226 676771228 676771490 676771516 676771692 676771736 676771784 676771816 676771884 676771906 676772150 676772206 676772216 676772240 676772308
676772326 676772364 676772422 676772606 676772822 676773038 676773062 676773068 676773104 676773216 676773224 676773246 676773258 676773272 676773278 676773284 676773288 676773328 676773484 676773508 676773652 676773756 676773772 676773916 676773936
676773940 676774298 676774438 676774564 676774580 676774920 676775056 676775294 676775522 676775912 676775924 676775958 676776022 676776086 676776120 676776162 676776242 676776254 676776256 676776280 676776584 676776614 676776702 676776714 676776814
676776922 676776998 676777012 676777204 676777468 676777542 676777558 676777658 676777676 676777702 676777764 676777976 676778134 676778790 676778854 676779068 676779222 676779280 676779288 676779290 676779302 676779304 676779332 676779344 676779348
676779358 676779368 676779396 676779398 676779400 676779498 676779588 676779598 676779738 676779746 676779770 676779906 676780090 676780112 676780140 676780168 676780182 676780374 676780508 676780600 676780646 676780668 676780670 676780674 676780696
676780770 676780794 676780810 676780850 676780866 676780912 676780960 676780974 676781040 676781100 676781320 676781364 676781426 676781452 676781612 676781668 676781670 676781676 676781684 676781730 676781768 676781774 676781912 676781950 676782000
676782040 676782086 676782090 676782148 676782174 676782226 676782328 676782340 676782354 676782400 676782420 676782426 676782428 676782432 676782464 676782484 676782498 676782640 676782698 676783094 676783140 676783148 676783272 676783280 676783598
676783696 676783698 676783768 676783934 676784034 676784100 676784150 676784238 676784338 676784406 676784472 676784512 676784588 676784608 676784646 676784648 676784668 676784684 676784706 676784716 676785050 676785148 676785194 676785206 676785214
676785244 676785250 676785278 676785306 676785310 676785526 676785534 676785542 676785590 676785642 676785644 676785654 676785670 676785674 676785778 676785970 676786070 676786072 676786076 676786086 676786088 676786172 676786178 676786192 676786202
676786212 676786298 676786300 676786302 676786342 676786478 676786618 676786624 676786626 676786652 676786738 676786740 676786754 676786824 676787426 676787526 676787550 676787722 676787856 676787942 676787968 676788054 676788094 676788158 676788172
676788194 676788198 676788210 676788236 676788240 676788258 676788430 676788920 676788976 676789022 676789060 676789064 676789072 676789178 676789184 676789186 676789190 676789206 676789210 676789216 676789234 676789316 676789354 676789386 676789486
676789494 676789500 676789576 676789578 676789610 676789740 676789864 676789912 676789918 676789922 676789988 676790034 676790038 676790278 676790356 676790440 676790482 676790996 676791226 676791472 676791494 676792068 676792246 676792406 676792408
676792418 676792420 676792456 676792490 676792614 676792618 676792636 676792666 676792740 676792916 676792928 676792934 676793410 676793432 676793444 676793978 676794040 676794064 676794116 676794188 676794452 676794500 676794538 676794646 676794662
676794670 676794882
